Pentose phosphate pathway in Streptomyces luteogriseus

Class: Carbohydrate degradation. Proteins placed by automatic annotation (unreviewed entries).

Sub-pathway: D-glyceraldehyde 3-phosphate and beta-D-fructose 6-phosphate from D-ribose 5-phosphate and D-xylulose 5-phosphate (non-oxidative stage)
Step 2 of 3: transaldolase (EC 2.2.1.2). Genes: tal (BJ965_001139, A0A7W7GDM3), tal (BJ965_005910, A0A7W7GKT5)
  D-sedoheptulose 7-phosphate + D-glyceraldehyde 3-phosphate = D-erythrose 4-phosphate + beta-D-fructose 6-phosphate [RHEA:17053]

Sub-pathway: D-ribulose 5-phosphate from D-glucose 6-phosphate (oxidative stage)
Step 1 of 3: glucose-6-phosphate dehydrogenase (NADP(+)) (EC 1.1.1.49); glucose-6-phosphate dehydrogenase [NAD(P)(+)] (EC 1.1.1.363). Genes: zwf (BJ965_001140, A0A7W7GGC2), zwf (BJ965_005909, A0A7W7GI21)
  D-glucose 6-phosphate + NADP(+) = 6-phospho-D-glucono-1,5-lactone + NADPH + H(+) [RHEA:15841]
Step 2 of 3: 6-phosphogluconolactonase (EC 3.1.1.31). Genes: pgl (BJ965_005907, A0A7W7DU07)
  6-phospho-D-glucono-1,5-lactone + H2O = 6-phospho-D-gluconate + H(+) [RHEA:12556]
Step 3 of 3: phosphogluconate dehydrogenase (NADP(+)-dependent, decarboxylating) (EC 1.1.1.44). Genes: BJ965_000795 (A0A7W7GG07)
  6-phospho-D-gluconate + NADP(+) = D-ribulose 5-phosphate + CO2 + NADPH [RHEA:10116]
